Proline degradation in Actinoalloteichus hoggarensis DSM 45943

Genome GCF_002234535.1 (Actinomycetota); 2 of 2 orthologous groups present.

- AdhE, Succinate-semialdehyde dehydrogenase (COG1012; EC 1.2.1.16): AHOG_RS05035 (WP_093940303.1, 476 aa), AHOG_RS06910 (WP_093940606.1, 506 aa), AHOG_RS07500 (WP_093940697.1, 476 aa), AHOG_RS10935 (WP_093941268.1, 480 aa), AHOG_RS10990 (WP_093941277.1, 489 aa), AHOG_RS12735 (WP_093941550.1, 478 aa), AHOG_RS13625 (WP_245856748.1, 494 aa), AHOG_RS19030 (WP_245856320.1, 518 aa), AHOG_RS20685 (WP_093942823.1, 539 aa), AHOG_RS21480 (WP_093942956.1, 499 aa), AHOG_RS24535 (WP_093943431.1, 542 aa), AHOG_RS25385 (WP_093943563.1, 477 aa), AHOG_RS25390 (WP_093943564.1, 297 aa), AHOG_RS25795 (WP_093943630.1, 484 aa)
  (1) succinate semialdehyde + NADP(+) + H2O = succinate + NADPH + 2 H(+). (2) succinate semialdehyde + NAD(+) + H2O = succinate + NADH + 2 H(+)
- PutA, Proline dehydrogenase (COG0506; EC 1.5.5.2): AHOG_RS02195 (WP_093944079.1, 308 aa)
  L-proline + a quinone = (S)-1-pyrroline-5-carboxylate + a quinol + H(+)
